Oxidative phosphorylation - Pectobacterium peruviense
KEGG pathway ppeu00190
Organism: Pectobacterium peruviense (Prokaryotes > Bacteria > Enterobacteria > Pectobacterium)
Genes are placed on KEGG's reference pathway by orthology. The organism may not use every step.
Class: Metabolism > Energy metabolism

[Reactions]
Succinate + Quinone => Fumarate + Hydroquinone. Quinone + Succinate <=> Hydroquinone + Fumarate (R02164, EC 1.3.5.1). Catalysed by succinate dehydrogenase flavoprotein subunit: sdhA (DUT67_15405); succinate dehydrogenase iron-sulfur subunit: DUT67_15400; succinate dehydrogenase cytochrome b subunit: sdhC (DUT67_15415); succinate dehydrogenase membrane anchor subunit: sdhD (DUT67_15410); succinate dehydrogenase flavoprotein subunit: frdA (DUT67_02620); succinate dehydrogenase iron-sulfur subunit: DUT67_02615; succinate dehydrogenase subunit C: frdC (DUT67_02610); succinate dehydrogenase subunit D: frdD (DUT67_02605).
Ubiquinone + NADH + H+ => Ubiquinol + NAD+. Ubiquinone + NADH + H+ + 4 H+ <=> Ubiquinol + NAD+ + 4 H+ (R11945, EC 7.1.1.2). Catalysed by NADH-quinone oxidoreductase subunit A: DUT67_07375; NADH-quinone oxidoreductase subunit B: DUT67_07380; NADH-quinone oxidoreductase subunit E: nuoE (DUT67_07390); NADH-quinone oxidoreductase subunit F: nuoF (DUT67_07395); NADH-quinone oxidoreductase subunit G: nuoG (DUT67_07400); NADH-quinone oxidoreductase subunit H: nuoH (DUT67_07405); NADH-quinone oxidoreductase subunit I: nuoI (DUT67_07410); NADH-quinone oxidoreductase subunit J: nuoJ (DUT67_07415); NADH-quinone oxidoreductase subunit K: nuoK (DUT67_07420); NADH-quinone oxidoreductase subunit L: nuoL (DUT67_07425); NADH-quinone oxidoreductase subunit M: nuoM (DUT67_07430); NADH-quinone oxidoreductase subunit N: nuoN (DUT67_07435); NADH-quinone oxidoreductase subunit C/D: nuoC (DUT67_07385).

[Other genes on the map]
DUT67_08640: NAD(P)/FAD-dependent oxidoreductase [K03885; EC 1.6.5.9]
cyoE (DUT67_16575): (GenBank) heme o synthase [K02257; EC 2.5.1.141]
DUT67_16570: cytochrome o ubiquinol oxidase subunit IV [K02300]
DUT67_16565: cytochrome o ubiquinol oxidase subunit III [K02299]
cyoB (DUT67_16560): (GenBank) cytochrome o ubiquinol oxidase subunit I [K02298; EC 7.1.1.3]
cyoA (DUT67_16555): (GenBank) cytochrome o ubiquinol oxidase subunit II [K02297; EC 7.1.1.3]
cydA (DUT67_07525): (GenBank) cytochrome ubiquinol oxidase subunit I [K00425; EC 7.1.1.7]
cydA (DUT67_15375): (GenBank) cytochrome ubiquinol oxidase subunit I [K00425; EC 7.1.1.7]
cydB (DUT67_07520): (GenBank) cytochrome d ubiquinol oxidase subunit II [K00426; EC 7.1.1.7]
cydB (DUT67_15370): (GenBank) cytochrome d ubiquinol oxidase subunit II [K00426; EC 7.1.1.7]
cydX (DUT67_07515): (GenBank) cytochrome bd-I oxidase subunit CydX [K00424; EC 7.1.1.7]
cydX (DUT67_15365): (GenBank) cytochrome bd-I oxidase subunit CydX [K00424; EC 7.1.1.7]
atpA (DUT67_22050): (GenBank) F0F1 ATP synthase subunit alpha [K02111; EC 7.1.2.2, 7.2.2.1]
atpD (DUT67_22060): (GenBank) F0F1 ATP synthase subunit beta [K02112; EC 7.1.2.2, 7.2.2.1]
atpG (DUT67_22055): (GenBank) F0F1 ATP synthase subunit gamma [K02115]
atpH (DUT67_22045): (GenBank) F0F1 ATP synthase subunit delta [K02113]
DUT67_22065: F0F1 ATP synthase subunit epsilon [K02114]
atpB (DUT67_22030): (GenBank) F0F1 ATP synthase subunit A [K02108]
atpF (DUT67_22040): (GenBank) F0F1 ATP synthase subunit B [K02109]
atpE (DUT67_22035): (GenBank) F0F1 ATP synthase subunit C [K02110]
ppa (DUT67_04250): (GenBank) inorganic diphosphatase [K01507; EC 3.6.1.1]
ppk1 (DUT67_06710): (GenBank) polyphosphate kinase 1 [K00937; EC 2.7.4.1]

[Modules complete in this genome]
Fumarate reductase, prokaryotes (M00150)
Cytochrome bd ubiquinol oxidase (M00153)
NADH:quinone oxidoreductase, prokaryotes (M00144)
Succinate dehydrogenase, prokaryotes (M00149)
Cytochrome o ubiquinol oxidase (M00417)
F-type ATPase, prokaryotes and chloroplasts (M00157)
